A KEGG organism pathway
Organism: Piscinibacterium candidicorallinum (Prokaryotes > Bacteria > Betaproteobacteria > Piscinibacterium)
The steps and any description are KEGG's general ones. This genome's genes are matched to them by orthology.
Only part of this genome's gene assignments is listed here.

[Reactions]
- 1-Hydroxy-1,2-dihydrolycopene => 3,4-Dehydrorhodopin. 1-Hydroxy-1,2-dihydrolycopene + Acceptor <=> 3,4-Dehydrorhodopin + Reduced acceptor (R07520, EC 1.3.99.27). Catalysed by 1-hydroxycarotenoid 3,4-desaturase: crtD (ACMDW7_13395).
- Rhodovibrin <=> Hydroxyspirilloxanthin (R07523, EC 1.3.99.27). Catalysed by 1-hydroxycarotenoid 3,4-desaturase: crtD.
- Chloroxanthin <=> Demethylspheroidene (R07534, EC 1.3.99.27). Catalysed by 1-hydroxycarotenoid 3,4-desaturase: crtD.
- 1'-Hydroxy-gamma-carotene <=> 1'-Hydroxytorulene (R07517, EC 1.14.99.-). Catalysed by 1-hydroxycarotenoid 3,4-desaturase: crtD.

Name of this pathway: Carotenoid biosynthesis - Piscinibacterium candidicorallinum
KEGG pathway pcaz00906
Class: Metabolism > Metabolism of terpenoids and polyketides

[Modules complete in this genome]
- Spirilloxanthin biosynthesis, bacteria, lycopene => spirilloxanthin (M01039)
